Transport, Inner Membrane in Bosea robiniae DSM 26672 (part 2 of 2)
Subsystem of EMBL GEMs Bosea robiniae DSM 26672, a genome-scale metabolic model of Bosea robiniae DSM 26672. It holds 158 reactions and 111 genes.
The model file names no subsystems; reactions are grouped by the subsystem or pathway that their identifiers have in BiGG, VMH, KEGG or MetaCyc, so a group may be only a fragment of its pathway.

- ATP [cytosol] + H2O [cytosol] + Methanesulfonate [periplasm] → ADP [cytosol] + H+ [cytosol] + Methanesulfonate [cytosol] + Phosphate [cytosol]. Methanesulfonate transport via ABC system (periplasm), encoded by WP_091857434.1 and WP_091857853.1 and WP_091857855.1.
- ATP [cytosol] + H2O [cytosol] + Nitrate [periplasm] → ADP [cytosol] + H+ [cytosol] + Nitrate [cytosol] + Phosphate [cytosol]. Nitrate transport via ABC system (periplasm) (EC 3.6.3.26), encoded by WP_091862224.1 and WP_091862235.1.
- 2 H+ [periplasm] + Oxaloacetate [periplasm] → 2 H+ [cytosol] + Oxaloacetate [cytosol]. Oxaloacetate transport via proton symport 2 H  periplasm, encoded by WP_061964231.1.
- 2 H+ [periplasm] + Orotate [periplasm] → 2 H+ [cytosol] + Orotate [cytosol]. Orotate transport via proton symport (2 H) (periplasm), encoded by WP_061964231.1.
- Formate [cytosol] + Oxalate [periplasm] ⇌ Oxalate [cytosol] + Formate [periplasm]. Oxalate:Formate antiporter (periplasm), no gene assigned.
- ATP [cytosol] + H2O [cytosol] + 1,2-didodecanoyl-sn-glycerol 3-phosphate [cytosol] → ADP [cytosol] + H+ [cytosol] + Phosphate [cytosol] + 1,2-didodecanoyl-sn-glycerol 3-phosphate [periplasm]. Phosphatidate transport via ABC system (n-C12:0, periplasm), encoded by WP_091857029.1 or WP_091861874.1.
- ATP [cytosol] + H2O [cytosol] + 1,2-ditetradecanoyl-sn-glycerol 3-phosphate [cytosol] → ADP [cytosol] + H+ [cytosol] + Phosphate [cytosol] + 1,2-ditetradecanoyl-sn-glycerol 3-phosphate [periplasm]. Phosphatidate transport via ABC system (n-C14:0, periplasm), encoded by WP_091857029.1 or WP_091861874.1.
- ATP [cytosol] + H2O [cytosol] + 1,2-ditetradec-7-enoyl-sn-glycerol 3-phosphate [cytosol] → ADP [cytosol] + H+ [cytosol] + Phosphate [cytosol] + 1,2-ditetradec-7-enoyl-sn-glycerol 3-phosphate [periplasm]. Phosphatidate transport via ABC system (n-C14:1, periplasm), encoded by WP_091857029.1 or WP_091861874.1.
- ATP [cytosol] + H2O [cytosol] + 1,2-dihexadecanoyl-sn-glycerol 3-phosphate [cytosol] → ADP [cytosol] + H+ [cytosol] + Phosphate [cytosol] + 1,2-dihexadecanoyl-sn-glycerol 3-phosphate [periplasm]. Phosphatidate transport via ABC system (n-C16:0, periplasm), encoded by WP_091857029.1 or WP_091861874.1.
- ATP [cytosol] + H2O [cytosol] + 1,2-dihexadec-9-enoyl-sn-glycerol 3-phosphate [cytosol] → ADP [cytosol] + H+ [cytosol] + Phosphate [cytosol] + 1,2-dihexadec-9-enoyl-sn-glycerol 3-phosphate [periplasm]. Phosphatidate transport via ABC system (n-C16:1, periplasm), encoded by WP_091857029.1 or WP_091861874.1.
- ATP [cytosol] + H2O [cytosol] + 1,2-dioctadecanoyl-sn-glycerol 3-phosphate [cytosol] → ADP [cytosol] + H+ [cytosol] + Phosphate [cytosol] + 1,2-dioctadecanoyl-sn-glycerol 3-phosphate [periplasm]. Phosphatidate transport via ABC system (n-C18:0, periplasm), encoded by WP_091857029.1 or WP_091861874.1.
- ATP [cytosol] + H2O [cytosol] + 1,2-dioctadec-11-enoyl-sn-glycerol 3-phosphate [cytosol] → ADP [cytosol] + H+ [cytosol] + Phosphate [cytosol] + 1,2-dioctadec-11-enoyl-sn-glycerol 3-phosphate [periplasm]. Phosphatidate transport via ABC system (n-C18:1, periplasm), encoded by WP_091857029.1 or WP_091861874.1.
- H+ [periplasm] + Phenylacetaldehyde [periplasm] ⇌ H+ [cytosol] + Phenylacetaldehyde [cytosol]. Phenylacetaldehyde reversible transport via proton symport (periplasm), no gene assigned.
- Sodium [periplasm] + Phenylacetic acid [periplasm] ⇌ Sodium [cytosol] + Phenylacetic acid [cytosol]. Phenylacetic acid transport via sodium symport MSF, no gene assigned.
- ATP [cytosol] + H2O [cytosol] + Phosphatidylethanolamine (didodecanoyl, n-C12:0) [cytosol] → ADP [cytosol] + H+ [cytosol] + Phosphate [cytosol] + Phosphatidylethanolamine (didodecanoyl, n-C12:0) [periplasm]. Phosphatidylethanolamine transport via ABC system (n-C12:0, periplasm), encoded by WP_091857029.1 or WP_091861874.1.
- ATP [cytosol] + H2O [cytosol] + Phosphatidylethanolamine (ditetradecanoyl, n-C14:0) [cytosol] → ADP [cytosol] + H+ [cytosol] + Phosphate [cytosol] + Phosphatidylethanolamine (ditetradecanoyl, n-C14:0) [periplasm]. Phosphatidylethanolamine transport via ABC system (n-C14:0, periplasm), encoded by WP_091857029.1 or WP_091861874.1.
- ATP [cytosol] + H2O [cytosol] + Phosphatidylethanolamine (ditetradec-7-enoyl, n-C14:1) [cytosol] → ADP [cytosol] + H+ [cytosol] + Phosphate [cytosol] + Phosphatidylethanolamine (ditetradec-7-enoyl, n-C14:1) [periplasm]. Phosphatidylethanolamine transport via ABC system (n-C14:1, periplasm), encoded by WP_091857029.1 or WP_091861874.1.
- ATP [cytosol] + H2O [cytosol] + Phosphatidylethanolamine (dihexadecanoyl, n-C16:0) [cytosol] → ADP [cytosol] + H+ [cytosol] + Phosphate [cytosol] + Phosphatidylethanolamine (dihexadecanoyl, n-C16:0) [periplasm]. Phosphatidylethanolamine transport via ABC system (n-C16:0, periplasm), encoded by WP_091857029.1 or WP_091861874.1.
- ATP [cytosol] + H2O [cytosol] + Phosphatidylethanolamine (dihexadec-9enoyl, n-C16:1) [cytosol] → ADP [cytosol] + H+ [cytosol] + Phosphate [cytosol] + Phosphatidylethanolamine (dihexadec-9enoyl, n-C16:1) [periplasm]. Phosphatidylethanolamine transport via ABC system (n-C16:1, periplasm), encoded by WP_091857029.1 or WP_091861874.1.
- ATP [cytosol] + H2O [cytosol] + Phosphatidylethanolamine (dioctadecanoyl, n-C18:0) [cytosol] → ADP [cytosol] + H+ [cytosol] + Phosphate [cytosol] + Phosphatidylethanolamine (dioctadecanoyl, n-C18:0) [periplasm]. Phosphatidylethanolamine transport via ABC system (n-C18:0, periplasm), encoded by WP_091857029.1 or WP_091861874.1.
- ATP [cytosol] + H2O [cytosol] + Phosphatidylethanolamine (dioctadec-11-enoyl, n-C18:1) [cytosol] → ADP [cytosol] + H+ [cytosol] + Phosphate [cytosol] + Phosphatidylethanolamine (dioctadec-11-enoyl, n-C18:1) [periplasm]. Phosphatidylethanolamine transport via ABC system (n-C18:1, periplasm), encoded by WP_091857029.1 or WP_091861874.1.
- ATP [cytosol] + H2O [cytosol] + Phosphatidylglycerol (didodecanoyl, n-C12:0) [cytosol] → ADP [cytosol] + H+ [cytosol] + Phosphate [cytosol] + Phosphatidylglycerol (didodecanoyl, n-C12:0) [periplasm]. Phosphatidylglycerol transport via ABC system (n-C12:0, periplasm), encoded by WP_091857029.1 or WP_091861874.1.
- ATP [cytosol] + H2O [cytosol] + Phosphatidylglycerol (ditetradecanoyl, n-C14:0) [cytosol] → ADP [cytosol] + H+ [cytosol] + Phosphate [cytosol] + Phosphatidylglycerol (ditetradecanoyl, n-C14:0) [periplasm]. Phosphatidylglycerol transport via ABC system (n-C14:0, periplasm), encoded by WP_091857029.1 or WP_091861874.1.
- ATP [cytosol] + H2O [cytosol] + Phosphatidylglycerol (ditetradec-7-enoyl, n-C14:1) [cytosol] → ADP [cytosol] + H+ [cytosol] + Phosphate [cytosol] + Phosphatidylglycerol (ditetradec-7-enoyl, n-C14:1) [periplasm]. Phosphatidylglycerol transport via ABC system (n-C14:1, periplasm), encoded by WP_091857029.1 or WP_091861874.1.
- ATP [cytosol] + H2O [cytosol] + Phosphatidylglycerol (dihexadecanoyl, n-C16:0) [cytosol] → ADP [cytosol] + H+ [cytosol] + Phosphate [cytosol] + Phosphatidylglycerol (dihexadecanoyl, n-C16:0) [periplasm]. Phosphatidylglycerol transport via ABC system (n-C16:0, periplasm), encoded by WP_091857029.1 or WP_091861874.1.
- ATP [cytosol] + H2O [cytosol] + Phosphatidylglycerol (dihexadec-9-enoyl, n-C16:1) [cytosol] → ADP [cytosol] + H+ [cytosol] + Phosphate [cytosol] + Phosphatidylglycerol (dihexadec-9-enoyl, n-C16:1) [periplasm]. Phosphatidylglycerol transport via ABC system (n-C16:1, periplasm), encoded by WP_091857029.1 or WP_091861874.1.
- ATP [cytosol] + H2O [cytosol] + Phosphatidylglycerol (dioctadecanoyl, n-C18:0) [cytosol] → ADP [cytosol] + H+ [cytosol] + Phosphate [cytosol] + Phosphatidylglycerol (dioctadecanoyl, n-C18:0) [periplasm]. Phosphatidylglycerol transport via ABC system (n-C18:0, periplasm), encoded by WP_091857029.1 or WP_091861874.1.
- ATP [cytosol] + H2O [cytosol] + Phosphatidylglycerol (dioctadec-11-enoyl, n-C18:1) [cytosol] → ADP [cytosol] + H+ [cytosol] + Phosphate [cytosol] + Phosphatidylglycerol (dioctadec-11-enoyl, n-C18:1) [periplasm]. Phosphatidylglycerol transport via ABC system (n-C18:1, periplasm), encoded by WP_091857029.1 or WP_091861874.1.
- ATP [cytosol] + H2O [cytosol] + Phosphatidylglycerophosphate (didodecanoyl, n-C12:0) [cytosol] → ADP [cytosol] + H+ [cytosol] + Phosphate [cytosol] + Phosphatidylglycerophosphate (didodecanoyl, n-C12:0) [periplasm]. Phosphatidylglycerophosphate transport via ABC system (n-C12:0, periplasm), encoded by WP_091857029.1 or WP_091861874.1.
- ATP [cytosol] + H2O [cytosol] + Phosphatidylglycerophosphate (ditetradecanoyl, n-C14:0) [cytosol] → ADP [cytosol] + H+ [cytosol] + Phosphate [cytosol] + Phosphatidylglycerophosphate (ditetradecanoyl, n-C14:0) [periplasm]. Phosphatidylglycerophosphate transport via ABC system (n-C14:0, periplasm), encoded by WP_091857029.1 or WP_091861874.1.
- ATP [cytosol] + H2O [cytosol] + Phosphatidylglycerophosphate (ditetradec-7-enoyl, n-C14:1) [cytosol] → ADP [cytosol] + H+ [cytosol] + Phosphate [cytosol] + Phosphatidylglycerophosphate (ditetradec-7-enoyl, n-C14:1) [periplasm]. Phosphatidylglycerophosphate transport via ABC system (n-C14:1, periplasm), encoded by WP_091857029.1 or WP_091861874.1.
- ATP [cytosol] + H2O [cytosol] + Phosphatidylglycerophosphate (dihexadecanoyl, n-C16:0) [cytosol] → ADP [cytosol] + H+ [cytosol] + Phosphate [cytosol] + Phosphatidylglycerophosphate (dihexadecanoyl, n-C16:0) [periplasm]. Phosphatidylglycerophosphate transport via ABC system (n-C16:0, periplasm), encoded by WP_091857029.1 or WP_091861874.1.
- ATP [cytosol] + H2O [cytosol] + Phosphatidylglycerophosphate (dihexadec-9-enoyl, n-C16:1) [cytosol] → ADP [cytosol] + H+ [cytosol] + Phosphate [cytosol] + Phosphatidylglycerophosphate (dihexadec-9-enoyl, n-C16:1) [periplasm]. Phosphatidylglycerophosphate transport via ABC system (n-C16:1, periplasm), encoded by WP_091857029.1 or WP_091861874.1.
- ATP [cytosol] + H2O [cytosol] + Phosphatidylglycerophosphate (dioctadecanoyl, n-C18:0) [cytosol] → ADP [cytosol] + H+ [cytosol] + Phosphate [cytosol] + Phosphatidylglycerophosphate (dioctadecanoyl, n-C18:0) [periplasm]. Phosphatidylglycerophosphate transport via ABC system (n-C18:0, periplasm), encoded by WP_091857029.1 or WP_091861874.1.
- ATP [cytosol] + H2O [cytosol] + Phosphatidylglycerophosphate (dioctadec-11-enoyl, n-C18:1) [cytosol] → ADP [cytosol] + H+ [cytosol] + Phosphate [cytosol] + Phosphatidylglycerophosphate (dioctadec-11-enoyl, n-C18:1) [periplasm]. Phosphatidylglycerophosphate transport via ABC system (n-C18:1, periplasm), encoded by WP_091857029.1 or WP_091861874.1.
- 3 Sodium [periplasm] + Phosphate [periplasm] → 3 Sodium [cytosol] + Phosphate [cytosol]. Phosphate transport in via three Na+ symporter (periplasm), encoded by WP_091858394.1.
- H2O [cytosol] + Diphosphate [cytosol] → 2 Phosphate [cytosol] + H+ [periplasm]. Inorganic diphosphatase (one proton translocation) (periplasm) (EC 3.6.1.1), encoded by WP_091855541.1.
- Sodium [periplasm] + Propionate (n-C3:0) [periplasm] → Sodium [cytosol] + Propionate (n-C3:0) [cytosol]. Na+/Propionate symporter (periplasm), no gene assigned.
- H+ [periplasm] + Phenylpropanoate [periplasm] ⇌ H+ [cytosol] + Phenylpropanoate [cytosol]. 3-phenylpropionate transport via proton symport, reversible (periplasm), encoded by WP_091855398.1.
- ATP [cytosol] + H2O [cytosol] + L-Proline [periplasm] → ADP [cytosol] + H+ [cytosol] + Phosphate [cytosol] + L-Proline [cytosol]. L-proline transport via ABC system (periplasm), encoded by (WP_091857568.1 and WP_091857570.1 and WP_091857572.1) or (WP_091857568.1 and WP_091857570.1 and WP_091857827.1) or (WP_061963792.1 and WP_061965452.1 and WP_091855434.1 and WP_091857627.1).
- H+ [periplasm] + L-Proline [periplasm] ⇌ H+ [cytosol] + L-Proline [cytosol]. L-proline reversible transport via proton symport (periplasm), encoded by WP_091855572.1.
- ATP [cytosol] + H2O [cytosol] + L-Prolinylglycine [periplasm] → ADP [cytosol] + H+ [cytosol] + Phosphate [cytosol] + L-Prolinylglycine [cytosol]. L-Prolinylglycine (Pro-Gly) transport via ABC system (periplasm), encoded by WP_061966557.1 and WP_061966560.1 and WP_091862636.1 and WP_091862639.1 and WP_091862644.1.
- ATP [cytosol] + H2O [cytosol] + Putrescine [periplasm] → ADP [cytosol] + H+ [cytosol] + Phosphate [cytosol] + Putrescine [cytosol]. Putrescine transport via ABC system (periplasm) (EC 3.6.3.31), encoded by WP_091862184.1 or (WP_061968668.1 and WP_091855739.1 and WP_091855740.1 and WP_091855741.1) or (WP_091855739.1 and WP_091855740.1 and WP_091855741.1 and WP_091855742.1) or (WP_091858974.1 and WP_091860620.1 and WP_091862268.1 and WP_091862272.1).
- H+ [periplasm] + Pyruvate [periplasm] ⇌ H+ [cytosol] + Pyruvate [cytosol]. Pyruvate reversible transport via proton symport (periplasm), no gene assigned.
- ATP [cytosol] + H2O [cytosol] + D-Ribose [periplasm] → ADP [cytosol] + H+ [cytosol] + Phosphate [cytosol] + D-Ribose [cytosol]. D-ribose transport via ABC system (periplasm) (EC 3.6.3.17), encoded by WP_091857423.1.
- ATP [cytosol] + H2O [cytosol] + Salmochelin-S4 [cytosol] → ADP [cytosol] + H+ [cytosol] + Phosphate [cytosol] + Salmochelin-S4 [periplasm]. Salmochelin S4 transport via ABC system periplasm, encoded by WP_091855364.1.
- H+ [periplasm] + Shikimate [periplasm] → H+ [cytosol] + Shikimate [cytosol]. Shikimate transport in via proton symport (periplasm), encoded by WP_091856623.1 or WP_091861122.1.
- ATP [cytosol] + H2O [cytosol] + Sulfite [periplasm] → ADP [cytosol] + H+ [cytosol] + Phosphate [cytosol] + Sulfite [cytosol]. Sulfite transport via ABC system (periplasm), encoded by WP_091859210.1 and WP_091859213.1 and WP_091859216.1 and WP_091859219.1.
- 2 H+ [periplasm] + Succinate [periplasm] → 2 H+ [cytosol] + Succinate [cytosol]. Succinate transport via proton symport (2 H) (periplasm), encoded by WP_061964231.1.
- D-tartrate [periplasm] ⇌ D-tartrate [cytosol]. D Tartrate facilitated transport periplasm, no gene assigned.
- ATP [cytosol] + H2O [cytosol] + Taurine [periplasm] → ADP [cytosol] + H+ [cytosol] + Phosphate [cytosol] + Taurine [cytosol]. Taurine transport via ABC system (periplasm) (EC 3.6.3.36), encoded by WP_091857434.1 and WP_091857853.1 and WP_091857855.1.
- H+ [periplasm] + Toluene [periplasm] → H+ [cytosol] + Toluene [cytosol]. Toluene transport in via proton symport, no gene assigned.
- H+ [periplasm] + L-Tyrosine [periplasm] ⇌ H+ [cytosol] + L-Tyrosine [cytosol]. L-tyrosine reversible transport via proton symport (periplasm), encoded by WP_091857140.1.
- H+ [periplasm] + 4-Hydroxybenzoate [periplasm] ⇌ 4-Hydroxybenzoate [cytosol] + H+ [cytosol]. UHBZ1t LPAREN pp RPAREN, encoded by WP_091856203.1.
- H+ [periplasm] + Uracil [periplasm] → H+ [cytosol] + Uracil [cytosol]. Uracil transport in via proton symport (periplasm), encoded by WP_091856494.1.
- Urea [periplasm] ⇌ Urea [cytosol]. Urea transport via facilitate diffusion (periplasm), no gene assigned.
- H+ [periplasm] + Uridine [periplasm] ⇌ H+ [cytosol] + Uridine [cytosol]. Uridine transport in via proton symport (periplasm), no gene assigned.
- ATP [cytosol] + H2O [cytosol] + L-Valine [periplasm] → ADP [cytosol] + H+ [cytosol] + Phosphate [cytosol] + L-Valine [cytosol]. L-valine transport via ABC system (periplasm), encoded by (WP_061963792.1 and WP_061965452.1 and WP_091855434.1 and WP_091857627.1) or (WP_061965930.1 and WP_091855581.1 and WP_091855582.1 and WP_091855583.1 and WP_091861600.1) or (WP_061966961.1 and WP_061966963.1 and WP_061966964.1 and WP_061966965.1 and WP_091856683.1) or (WP_061966963.1 and WP_061966964.1 and WP_061966965.1 and WP_091855795.1 and WP_091856683.1) or (WP_061966964.1 and WP_061966965.1 and WP_091855795.1 and WP_091856683.1 and WP_091857914.1).
- H+ [periplasm] + L-Xylulose [periplasm] → H+ [cytosol] + L-Xylulose [cytosol]. L-xylulose transport in via proton symport (periplasm), encoded by WP_091858888.1 and WP_091860212.1 and WP_091860214.1.
- L-Arabinose [periplasm] + H+ [periplasm] ⇌ L-Arabinose [cytosol] + H+ [cytosol]. L-arabinose transport via proton symport (periplasm), no gene assigned.
- L-Arabinose [cytosol] + H+ [periplasm] → H+ [cytosol] + L-Arabinose [periplasm]. L-arabinose transport via proton antiport (periplasm), encoded by WP_091856449.1.
- H+ [periplasm] + Arsenate [periplasm] ⇌ Arsenate [cytosol] + H+ [cytosol]. Arsenate reversible transport via symport (periplasm), no gene assigned.
- Arsenate [cytosol] + Sodium [periplasm] → Sodium [cytosol] + Arsenate [periplasm]. Arsenate transporter via sodium antiport (periplasm), encoded by WP_091857819.1.
- ATP [cytosol] + H2O [cytosol] + L-Cysteine [periplasm] → ADP [cytosol] + L-Cysteine [cytosol] + H+ [cytosol] + Phosphate [cytosol]. L-cysteine uptake via ABC system (periplasm) (EC 3.6.3.21), encoded by WP_061963525.1 and WP_061965425.1 and WP_091859401.1.
- L-Cysteine [cytosol] → L-Cysteine [periplasm]. L-cysteine export via facilitated transport, encoded by WP_091862757.1.
- H+ [cytosol] + Indole [cytosol] → H+ [periplasm] + Indole [periplasm]. Indole transport via proton symport, irreversible (periplasm), encoded by WP_061967737.1 or (WP_061967737.1 and WP_091859582.1) or (WP_061967737.1 and WP_082617452.1 and WP_091859582.1).
- H+ [periplasm] + Indole [periplasm] ⇌ H+ [cytosol] + Indole [cytosol]. Indole transport via proton symport, reversible (periplasm), no gene assigned.
- ATP [cytosol] + H2O [cytosol] + L-Lysine [periplasm] → ADP [cytosol] + H+ [cytosol] + L-Lysine [cytosol] + Phosphate [cytosol]. L-lysine transport via ABC system (periplasm) (EC 3.6.3.21), encoded by (WP_091858875.1 and WP_091860382.1) or (WP_061964335.1 and WP_061964337.1 and WP_091856391.1 and WP_091859812.1) or (WP_061964337.1 and WP_061968616.1 and WP_091857498.1 and WP_091857814.1).
- L-Lysine [cytosol] + H+ [periplasm] → H+ [cytosol] + L-Lysine [periplasm]. L-lysine transport out via proton antiport (cytoplasm to periplasm), encoded by WP_061969272.1.
- H+ [periplasm] + Melibiose [periplasm] → H+ [cytosol] + Melibiose [cytosol]. Melibiose transport in via symport (periplasm), no gene assigned.
- Melibiose [cytosol] + H+ [periplasm] → H+ [cytosol] + Melibiose [periplasm]. Melibiose transport in via antiport (periplasm), encoded by WP_091856449.1.
- ATP [cytosol] + H2O [cytosol] + Spermidine [periplasm] → ADP [cytosol] + H+ [cytosol] + Phosphate [cytosol] + Spermidine [cytosol]. Spermidine transport via ABC system (periplasm) (EC 3.6.3.31), encoded by WP_091858974.1 and WP_091860620.1 and WP_091862268.1 and WP_091862272.1.
- Spermidine [cytosol] + H+ [periplasm] → H+ [cytosol] + Spermidine [periplasm]. Spermidine transport out via proton antiport (periplasm), encoded by WP_082617017.1 and WP_091855527.1.
- ATP [cytosol] + H2O [cytosol] + L-Threonine [periplasm] → ADP [cytosol] + H+ [cytosol] + Phosphate [cytosol] + L-Threonine [cytosol]. L-threonine transport via ABC system (periplasm), encoded by (WP_061966963.1 and WP_061966964.1 and WP_061966965.1 and WP_091855795.1 and WP_091856683.1) or (WP_061966964.1 and WP_061966965.1 and WP_091855795.1 and WP_091856683.1 and WP_091857914.1).
- L-Threonine [cytosol] + H+ [periplasm] → H+ [cytosol] + L-Threonine [periplasm]. L-threonine efflux transport via proton antiport (periplasm), encoded by WP_091856313.1.